Autophagy - other - Echinococcus granulosus (hydatid tapeworm)
KEGG pathway egl04136
Organism: Echinococcus granulosus (hydatid tapeworm) (Eukaryotes > Animals > other Protostomes > Flatworms)
Genes are placed on KEGG's reference pathway by orthology. The organism may not use every step.
Only part of this genome's gene assignments is listed here.
Class: Cellular Processes > Transport and catabolism

## Interactions and regulation (reference wiring, genes placed by orthology)
  Key: -> activation, -| inhibition, => induced expression, =| repressed expression, --- binding, -+- dissociation, ..> indirect effect, -/- lost interaction, ... state change.
  EGR_07620 [RAPTOR] --- EGR_00240 [MTOR]
  EGR_00240 [MTOR] --- EGR_06080 [MLST8]
  the complex of EGR_07620 [RAPTOR] + EGR_00240 [MTOR] + EGR_06080 [MLST8] -| the complex of EGR_10405 [ATG13] + EGR_01339 [ATG101] (phosphorylation)
  the complex of EGR_07620 [RAPTOR] + EGR_00240 [MTOR] + EGR_06080 [MLST8] -> EGR_05703 [IGBP1]
  EGR_05703 [IGBP1] -> EGR_09643 [PPP2C]
  EGR_09643 [PPP2C] -| the complex of EGR_10405 [ATG13] + EGR_01339 [ATG101] (dephosphorylation)
  EGR_10405 [ATG13] --- EGR_01339 [ATG101]
  EGR_03783 [PIK3C3] -> 1-Phosphatidyl-D-myo-inositol (phosphorylation)
  EGR_04440 [ATG10L] -> EGR_05279 [ATG12]
  EGR_05803 [ATG5] --- EGR_05279 [ATG12]
  EGR_05950 [ATG16L1] --- the complex of EGR_05279 [ATG12] + EGR_05803 [ATG5]
  the complex of EGR_05950 [ATG16L1] + EGR_05279 [ATG12] + EGR_05803 [ATG5] -> EGR_04935 [GABARAP]/EGR_07077 [GABARAP] (indirect effect)
  the complex of EGR_05950 [ATG16L1] + EGR_05279 [ATG12] + EGR_05803 [ATG5] -> EGR_01194 [ATG3]
  EGR_01194 [ATG3] -> EGR_04935 [GABARAP]/EGR_07077 [GABARAP]
  EGR_04795 [ATG4] -> EGR_04935 [GABARAP]/EGR_07077 [GABARAP]
  EGR_04795 [ATG4] -| the complex of EGR_04935 [GABARAP]/EGR_07077 [GABARAP] + Phosphatidylethanolamine
  EGR_03233 [ATG7] -> EGR_05279 [ATG12]; EGR_04935 [GABARAP]/EGR_07077 [GABARAP]

## Genes
  EGR_03783: Phosphatidylinositol 3-kinase catalytic subunit type 3 [K00914; EC 2.7.1.137]
  EGR_09643: Serine/threonine-protein phosphatase 2A catalytic subunit alpha isoform [K04382; EC 3.1.3.16]
  EGR_00240: Target of rapamycin [K07203; EC 2.7.11.1]
  EGR_07620: regulatory associated protein of mTOR [K07204]
  EGR_06080: target of rapamycin complex subunit LST8 [K08266]
  EGR_10405: cell adhesion molecule [K08331]
  EGR_08702: Phosphoinositide 3-kinase regulatory subunit 4 [K08333; EC 2.7.11.1]
  EGR_08441: Beclin-1 [K08334]
  EGR_05279: Autophagy-related protein [K08336]
  EGR_03233: Autophagy-related protein 7 [K08337]
  EGR_05803: Autophagy protein 5 [K08339]
  EGR_04935: Gamma-aminobutyric acid receptor-associated protein-like protein [K08341]
  EGR_07077: Gamma-aminobutyric acid receptor-associated protein-like protein [K08341]
  EGR_04795: Cysteine protease ATG4B [K08342; EC 3.4.22.-]
  EGR_01194: Autophagy-related protein [K08343]
  EGR_05703: immunoglobulin-binding protein 1 [K17606]
  EGR_04440: Autophagy-related protein [K17888]
  EGR_05950: Autophagy-related protein [K17890]
  EGR_03731: Autophagy-related protein [K17906]
  EGR_01657: Autophagy-related protein 9A [K17907]
  EGR_09025: WD repeat domain phosphoinositide-interacting protein [K17908]
  EGR_01339: autophagy-related protein 101 [K19730]
